One subsystem of Corynebacterium-Pseudopelargi (paromita98/RECONSTRUCTION-OF-GENOME-SCALE-METABOLIC-MODEL), a genome-scale metabolic model of Corynebacterium pseudopelargi: 3 reactions and 5 genes.

reaction | equation | compartment | EC | gene rule | PMID
3-oxoadipate:NAD+ oxidoreductase | H+ + NADH + Maleylacetate -> NAD + 3-Oxoadipate | cytosol | 1.3.1.32 | NZ_CP033898_1_149872_148388 or NZ_CP033898_1_1668525_1667101 or NZ_CP033898_1_1733882_1732407 or NZ_CP033898_1_1740717_1742171 or NZ_CP033898_1_743720_742254 | -
3-oxoadipate:NADP+ oxidoreductase | H+ + NADPH + Maleylacetate -> NADP + 3-Oxoadipate | cytosol | 1.3.1.32 | NZ_CP033898_1_149872_148388 or NZ_CP033898_1_1668525_1667101 or NZ_CP033898_1_1733882_1732407 or NZ_CP033898_1_1740717_1742171 or NZ_CP033898_1_743720_742254 | -
maleylacetate reductase | H+ + NADH + 5-Methylmaleylacetate -> NAD + 2-Methyl-3-oxoadipate | cytosol | 1.3.1.32 | NZ_CP033898_1_149872_148388 or NZ_CP033898_1_1668525_1667101 or NZ_CP033898_1_1733882_1732407 or NZ_CP033898_1_1740717_1742171 or NZ_CP033898_1_743720_742254 | -

Subsystem: pinoresinol degradation